Biotin biosynthesis in Salegentibacter holothuriorum

Class: Cofactor biosynthesis. Proteins placed by automatic annotation (unreviewed entries).

Sub-pathway: 7,8-diaminononanoate from 8-amino-7-oxononanoate (SAM route)
Step 1 of 1: adenosylmethionine--8-amino-7-oxononanoate transaminase (EC 2.6.1.62). Genes: bioA (SAMN05660776_1290, A0A1T5BM47)
  (8S)-8-amino-7-oxononanoate + S-adenosyl-L-methionine = S-adenosyl-4-methylsulfanyl-2-oxobutanoate + (7R,8S)-7,8-diammoniononanoate [RHEA:16861]

Sub-pathway: biotin from 7,8-diaminononanoate
Step 1 of 2: dethiobiotin synthase (EC 6.3.3.3). Genes: bioD (SAMN05660776_1291, A0A1T5BLE2)
  (7R,8S)-7,8-diammoniononanoate + CO2 + ATP = (4R,5S)-dethiobiotin + ADP + phosphate + 3 H(+) [RHEA:15805]
Step 2 of 2: biotin synthase (EC 2.8.1.6). Genes: bioB (SAMN05660776_1288, A0A1T5BKT1)
  (4R,5S)-dethiobiotin + (sulfur carrier)-SH + 2 reduced [2Fe-2S]-[ferredoxin] + 2 S-adenosyl-L-methionine = (sulfur carrier)-H + biotin + 2 5'-deoxyadenosine + 2 L-methionine + 2 oxidized [2Fe-2S]-[ferredoxin] [RHEA:22060]
